# Cobalamin transport and metabolism - Tistrella mobilis
KEGG pathway tmo04980
Organism: Tistrella mobilis (Prokaryotes > Bacteria > Alphaproteobacteria > Tistrella)
Derived from the reference map by orthology, which does not show that the pathway is active here.
Class: Organismal Systems > Digestive system

Interactions and regulation (reference wiring, genes placed by orthology):
* TMO_0122 [MMAB] activates Cob(II)alamin by binding.
* Cobamide coenzyme activates mutB/mutA.
* Cobamide coenzyme binds TMO_c0792 [MMAA].
* TMO_c0792 [MMAA] binds mutB/mutA.

Genes:
* TMO_0122: ATP:cob(I)alamin adenosyltransferase [K00798; EC 2.5.1.17]
* TMO_c0792: ArgK protein [K07588; EC 3.6.5.-]
* mutB (TMO_c0831): methylmalonyl-CoA mutase [K01847; EC 5.4.99.2]
* mutA (TMO_c0832): methylmalonyl-CoA mutase [K01847; EC 5.4.99.2]
* metH (TMO_0826): 5-methyltetrahydrofolate--homocysteine methyltransferase [K00548; EC 2.1.1.13]
